Glycosylphosphatidylinositol-anchor biosynthesis in Cupriavidus alkaliphilus

Class: Glycolipid biosynthesis. Proteins placed by automatic annotation (unreviewed entries).

Other members. Genes: FHX61_002479 (A0A7W4YS67)
